Solute transport > porins > outer membrane porin (OEP24)
Amborella trichopoda, MapMan bin assignment (PLAZA 5.0)

Identifier: 24.4.4
Parent bin: Solute transport > porins

Genes assigned to this bin (1):
- ATR0733G028
